Organism: Thermococcus paralvinellae. Proteins placed by automatic annotation (unreviewed entries).

Sub-pathway: 5-amino-1-(5-phospho-D-ribosyl)imidazole-4-carboxamide from 5-amino-1-(5-phospho-D-ribosyl)imidazole-4-carboxylate
Step 1 of 2: phosphoribosylaminoimidazolesuccinocarboxamide synthase (EC 6.3.2.6). Genes: purC (TES1_1984, W0I5L3)
  5-amino-1-(5-phospho-D-ribosyl)imidazole-4-carboxylate + L-aspartate + ATP = (2S)-2-[5-amino-1-(5-phospho-beta-D-ribosyl)imidazole-4-carboxamido]succinate + ADP + phosphate + 2 H(+) [RHEA:22628]
Step 2 of 2: adenylosuccinate lyase (EC 4.3.2.2). Genes: TES1_1077 (W0I339)
  N(6)-(1,2-dicarboxyethyl)-AMP = fumarate + AMP [RHEA:16853]
  (2S)-2-[5-amino-1-(5-phospho-beta-D-ribosyl)imidazole-4-carboxamido]succinate = 5-amino-1-(5-phospho-beta-D-ribosyl)imidazole-4-carboxamide + fumarate [RHEA:23920]

Sub-pathway: IMP from 5-formamido-1-(5-phospho-D-ribosyl)imidazole-4-carboxamide
Step 1 of 1: IMP cyclohydrolase (EC 3.5.4.10). Genes: purO (TES1_1986, W0I5G5)
  IMP + H2O = 5-formamido-1-(5-phospho-D-ribosyl)imidazole-4-carboxamide [RHEA:18445]

Pathway: IMP biosynthesis via de novo pathway (purine metabolism) in Thermococcus paralvinellae.
